Tenase complex

Organism: Caenorhabditis elegans
Cofactors: Calcium

Subunits:
Discoidin domain-containing receptor A (ddr-1, UniProt Q18163). Receptor which, together with svh-4, is involved in axon guidance to establish the tracts for the ventral and dorsal nerve cords during nervous system development (PubMed:23147028). May play a role in axon regeneration following injury in D-type motor neurons (PubMed:27984580).
HGF/MSP/plasminogen-like protein (svh-1, UniProt H1AGA0)